Acinetobacter wuhouensis WCHAW010062
====================================

Carbohydrate-active enzymes of this genome, by CAZy family (locus or protein name [GenBank protein]).
Taxonomy ID: 1879050
Lineage: cellular organisms; Bacteria; Pseudomonadati; Pseudomonadota; Gammaproteobacteria; Moraxellales; Moraxellaceae; Acinetobacter
Glycoside Hydrolases (GH) in 18 proteins; GlycosylTransferases (GT) in 19 proteins; Carbohydrate Esterases (CE) in 2 proteins; Carbohydrate-Binding Modules (CBM) in 4 proteins

GH3 (1): CDG68_05910 [AYO53227.1]
GH23 (6): CDG68_08185 [AYO53615.1]; CDG68_08200 [AYO53618.1]; CDG68_00185 [AYO52208.1]; CDG68_00200 [AYO52211.1]; CDG68_11895 [AYO54297.1]; CDG68_05610 [AYO53175.1]
GH23+CBM50+CBM50+CBM50+CBM50+CBM50+CBM50+CBM50+CBM50 (1): CDG68_09250 [AYO53802.1]
GH24 (3): CDG68_11475 [AYO56292.1]; CDG68_12175 [AYO54348.1]; CDG68_12335 [AYO54377.1]
GH25 (1): CDG68_21230 [AYO56383.1]
GH103 (2): CDG68_09380 (MltB) [AYO53828.1]; CDG68_22210 [AYO56175.1]
GHnc (3): CDG68_02545 (fragment) [AYO52623.1]; CDG68_16065 (MltG) [AYO55078.1]; CDG68_09375 [AYO53827.1]
GT2 (4): CDG68_03450 [AYO52798.1]; CDG68_07340 (PgaC) [AYO53473.1]; CDG68_06950 [AYO53401.1]; CDG68_03430 [AYO52795.1]
GT4 (3): CDG68_03445 (fragment) [AYO56209.1]; CDG68_03440 [AYO52797.1]; CDG68_18975 [AYO55602.1]
GT19 (1): CDG68_13305 [AYO54560.1]
GT25 (1): CDG68_06125 [AYO53263.1]
GT28 (1): CDG68_21410 (MurG) [AYO56033.1]
GT30 (1): CDG68_03725 [AYO52838.1]
GT51 (3): CDG68_16660 (MtgA) [AYO56333.1]; CDG68_04680 [AYO53004.1]; CDG68_15680 (MrcB) [AYO55004.1]
GT119 (3): CDG68_11680 (RodA) [AYO54254.1]; CDG68_09385 (RodA) [AYO53829.1]; CDG68_04360 (FtsW) [AYO52946.1]
GT121 (1): CDG68_20220 [AYO55825.1]
GT134 (1): CDG68_03435 [AYO52796.1]
CE4+GH153 (1): CDG68_07335 (PgaB) [AYO53472.1]
CE11 (1): CDG68_21380 [AYO56027.1]
CBM50 (3): CDG68_04040 [AYO52895.1]; CDG68_14330 [AYO54754.1]; CDG68_06530 (LysM) [AYO53340.1]